Organism: Roseivirga echinicomitans. Proteins placed by automatic annotation (unreviewed entries).

Sub-pathway: sn-glycerol 3-phosphate from glycerol
Step 1 of 1: glycerol kinase (EC 2.7.1.30). Genes: glpK (AWN68_02940, A0A150XYI2)
  glycerol + ATP = sn-glycerol 3-phosphate + ADP + H(+) [RHEA:21644]

Pathway: glycerol degradation via glycerol kinase pathway (polyol metabolism) in Roseivirga echinicomitans.
